A KEGG organism pathway
Organism: Caldilinea aerophila (Prokaryotes > Bacteria > Chloroflexota > Caldilinea)
Derived from the reference map by orthology, which does not show that the pathway is active here.

Reactions
* 2-Hydroxy-2,4-pentadienoate => 4-Hydroxy-2-oxopentanoate. 2-Hydroxy-2,4-pentadienoate + H2O <=> 4-Hydroxy-2-oxopentanoate (R02601, EC 4.2.1.80). Catalysed by 2-keto-4-pentenoate hydratase: CLDAP_40920.
* 4-Hydroxy-2-oxopentanoate => Pyruvate + Acetaldehyde. Acetaldehyde + Pyruvate <=> 4-Hydroxy-2-oxopentanoate (R00750, EC 4.1.3.39). Catalysed by 4-hydroxy 2-oxovalerate aldolase: CLDAP_40960.
* Acetaldehyde <=> Acetyl-CoA. Acetaldehyde + CoA + NAD+ <=> Acetyl-CoA + NADH + H+ (R00228, EC 1.2.1.10). Catalysed by acetaldehyde dehydrogenase: CLDAP_40970.
* 4-Methylcatechol => 2-Hydroxy-5-methyl-cis,cis-muconic semialdehyde. 4-Methylcatechol + Oxygen <=> 2-Hydroxy-5-methyl-cis,cis-muconic semialdehyde (R05295, EC 1.13.11.2). Catalysed by catechol 2,3-dioxygenase: CLDAP_17340.
* 2-Hydroxy-5-methyl-cis,cis-muconic semialdehyde => 2-Hydroxy-cis-hex-2,4-dienoate. 2-Hydroxy-5-methyl-cis,cis-muconic semialdehyde + H2O <=> Formate + 2-Hydroxy-cis-hex-2,4-dienoate (R05865, EC 3.7.1.9). Catalysed by 2-hydroxymuconate-semialdehyde hydrolase: CLDAP_40940.
* 2,3-Dihydroxytoluene => 2-Hydroxy-6-keto-2,4-heptadienoate. 2,3-Dihydroxytoluene + Oxygen <=> 2-Hydroxy-6-keto-2,4-heptadienoate (R04089, EC 1.13.11.2). Catalysed by catechol 2,3-dioxygenase: CLDAP_17340.

Name of this pathway: Xylene degradation - Caldilinea aerophila
KEGG pathway cap00622
Class: Metabolism > Xenobiotics biodegradation and metabolism

Modules complete in this genome
* Catechol meta-cleavage, catechol => acetyl-CoA / 4-methylcatechol => propanoyl-CoA (M00569)
